Organism: Amaranthus hypochondriacus
Source: AhypochondriacusCyc enzyme list, placed on PMN pathways by enzyme name (computationally predicted pathway/genome database)

Steps:
1. a tRNAGln + L-glutamate + ATP => an L-glutamyl-[tRNAGln] + AMP + diphosphate (EC 6.1.1.24)
   no enzyme is linked to this step in the database
2. ATP + an L-glutamyl-[tRNAGln] => a 5-phosphooxy-L-glutamyl-[tRNAGln] + ADP
   no enzyme is linked to this step in the database
3. L-glutamine + H2O => L-glutamate + ammonia + H+ (EC 3.5.1.38, 3.5.1.2)
   enzyme: glutaminase, encoded by AH013816, AH000163, AH002082, AH001446, AH023767, AH022665, AH022071, AH016605, AH005541, AH016126, AH006000, AH017859, AH017414, AH017711, AH010824, AH012007, AH006686, AH007763, AH007004, AH009206, AH006688, AH020364, AH020448, AH002549, AH003551
4. a 5-phosphooxy-L-glutamyl-[tRNAGln] + ammonium => an L-glutaminyl-[tRNAGln] + phosphate + H+
   no enzyme is linked to this step in the database
   follows step 2

Genes (25): AH013816, AH000163, AH002082, AH001446, AH023767, AH022665, AH022071, AH016605, AH005541, AH016126, AH006000, AH017859, AH017414, AH017711, AH010824, AH012007, AH006686, AH007763, AH007004, AH009206, AH006688, AH020364, AH020448, AH002549, AH003551

This is the pathway glutaminyl-tRNAgln biosynthesis via transamidation

Identifier: PWY-5921
Pathway class: Aminoacyl-tRNA Charging
Linked pathways: L-glutamate -> L-glutamate Biosynthesis
Evidence in the reference record: computational

Summary (from the reference record of this pathway):
The production of glutaminyl-tRNA-gln can occur in two different ways. In Gram-negative bacteria and in the cytosol of eukaryotic cells, there are separate tRNA synthetases for charging tRNAgln with L-glutamine and tRNAGlu with L-glutamate (see tRNA charging). However, Gram-positive bacteria (such as Bacillus subtilis), archaea and the chloroplasts and mitochondria of eukaryotic cells lack a synthetase for charging tRNAgln with L-glutamine (although in some protists and fungi, it is imported from the cytosol into mitochondria). This results in a misacylation of tRNAgln with L-glutamate by a nondiscriminating glutamyl-tRNAGlx synthetase. A second enzyme, glutamyl-tRNAGln amidotransferase, is used to transamidate the misacylated glutamyl-tRNA(gln) to glutaminyl-tRNA-gln. In [PMID 9342321] and in [PMID 18441100]). Other tRNA-dependent amino acid transformations have been reported for asparaginyl-tRNA, selenocysteinyl-tRNA and formylmethionyl-tRNA (reviewed in [PMID 9048478]).
